Pyridoxine 5'-phosphate biosynthesis in Neolewinella marina

Class: Cofactor biosynthesis. Proteins placed by automatic annotation (unreviewed entries).

Sub-pathway: pyridoxine 5'-phosphate from D-erythrose 4-phosphate
Step 3 of 5: phosphoserine transaminase (EC 2.6.1.52). Genes: serC (CGL56_09140, A0A2G0CF83)
  O-phospho-L-serine + 2-oxoglutarate = 3-phosphooxypyruvate + L-glutamate [RHEA:14329]
  4-(phosphooxy)-L-threonine + 2-oxoglutarate = (R)-3-hydroxy-2-oxo-4-phosphooxybutanoate + L-glutamate [RHEA:16573]
Step 5 of 5: pyridoxine 5'-phosphate synthase (EC 2.6.99.2). Genes: pdxJ (CGL56_14655, A0A2G0CCF6)
  3-amino-2-oxopropyl phosphate + 1-deoxy-D-xylulose 5-phosphate = pyridoxine 5'-phosphate + phosphate + 2 H2O + H(+) [RHEA:15265]
